Chorismate biosynthesis in Paludibacter propionicigenes WB4

Class: Metabolic intermediate biosynthesis. Proteins placed by automatic annotation (unreviewed entries).

Sub-pathway: chorismate from D-erythrose 4-phosphate and phosphoenolpyruvate
Step 3 of 7: 3-dehydroquinate dehydratase (EC 4.2.1.10). Genes: aroQ (Palpr_2246, E4T6N8)
  3-dehydroquinate = 3-dehydroshikimate + H2O [RHEA:21096]
Step 5 of 7: shikimate kinase (EC 2.7.1.71). Genes: aroK (Palpr_1843, E4T5I8)
  shikimate + ATP = 3-phosphoshikimate + ADP + H(+) [RHEA:13121]
Step 6 of 7: 3-phosphoshikimate 1-carboxyvinyltransferase (EC 2.5.1.19). Genes: aroA (Palpr_2791, E4T876)
  3-phosphoshikimate + phosphoenolpyruvate = 5-O-(1-carboxyvinyl)-3-phosphoshikimate + phosphate [RHEA:21256]
Step 7 of 7: chorismate synthase (EC 4.2.3.5). Genes: aroC (Palpr_3050, E4T8R9)
  5-O-(1-carboxyvinyl)-3-phosphoshikimate = chorismate + phosphate [RHEA:21020]
